Lipid metabolism > galactolipid and sulfolipid biosynthesis > phosphatidate phosphatase
Lolium perenne, MapMan bin assignment (PLAZA 5.0)

Identifier: 5.3.1
Parent bin: Lipid metabolism > galactolipid and sulfolipid biosynthesis

Genes assigned to this bin (2):
- V3.Lp_chr1_0G14950
- V3.Lp_chr4_0G14760
